Organism: Quercus lobata
Source: MapMan bin assignment (PLAZA 5.0)

Genes assigned to this bin (2):
- LOC115963387 (uncharacterized LOC115963387)
- LOC115976301 (uncharacterized LOC115976301)

MapMan bin: Chromatin organisation > nucleosome remodeling > SWI/SNF chromatin remodeling complexes > plant-specific components > component DSSP-related
Identifier: 12.4.1.3.3
Parent bin: Chromatin organisation > nucleosome remodeling > SWI/SNF chromatin remodeling complexes > plant-specific components
